# Mycolic acid biosynthesis - Romboutsia sp. CE17
KEGG pathway roc00074
Organism: Romboutsia sp. CE17 (Prokaryotes > Bacteria > Clostridia > Romboutsia)
Genes are placed on KEGG's reference pathway by orthology. The organism may not use every step.
Class: Metabolism > Lipid metabolism

Mycolic acids are alpha-alkyl, beta-hydroxy long-chain fatty acids, which are essential components of the cell walls of mycobacteria and related bacteria such as Nocardia and Rhodococcus. The structures of mycolic acids are composed of a meromycolic chain and an alpha-branch. Functional groups and carbon chain lengths vary depending on the genus, species and strain levels of bacteria. Corynebacteria also synthesize mycolic acids, called corynomycolic acids, which are shorter and less modified than mycobacterial mycolic acids. In mycobacteria, the biosynthetic pathway starts with de novo synthesis and elongation of fatty acids by FAS I and FAS II, respectively. FAS II products undergo further elongation, desaturation and modification to produce meromycolic acids, while carboxylation of very-long-chain acyl-CoA further elongated by FAS I yields carboxyacyl-CoA (alpha-branch). Mycolic beta-ketoester formed by condensation of the activated meromycolic chain and the carboxylated acyl chain, upon reduction, leads to the mature mycolate, TMM (trehalose monomycolate). Mycolyltransferase (Ag85) then catalyzes the transfer of a mycolate from TMM to the cell wall arabinogalactan and to other TMMs to form mAGP and TDM (trehalose dimycolate), respectively.

## Reactions
- Malonyl-CoA + Acyl-carrier protein => Malonyl-[acyl-carrier protein]. Malonyl-CoA + Acyl-carrier protein <=> CoA + Malonyl-[acyl-carrier protein] (R01626, EC 2.3.1.39). Catalysed by [acyl-carrier-protein] S-malonyltransferase: fabD (HF520_05880).
- Apo-[acyl-carrier protein] => Acyl-carrier protein. CoA + Apo-[acyl-carrier protein] <=> Adenosine 3',5'-bisphosphate + Acyl-carrier protein (R01625, EC 2.7.8.7). Catalysed by holo-[acyl-carrier protein] synthase: HF520_14325.

## Other genes on the map
- acpP (HF520_02600): acyl carrier protein [K02078]
- HF520_05890: acyl carrier protein [K02078]
